Lipooligosaccharide biosynthesis in Ramlibacter montanisoli

Class: Bacterial outer membrane biogenesis. Proteins placed by automatic annotation (unreviewed entries).

Other members. Genes: HK415_10610 (A0A849KP00)
